Phosphate and sulfur in Streptomyces scabrisporus DSM 41855
Subsystem of EMBL GEMs Streptomyces scabrisporus DSM 41855, a genome-scale metabolic model of Streptomyces scabrisporus DSM 41855. It holds 7 reactions and 1 gene.
The model file names no subsystems; reactions are grouped by the subsystem or pathway that their identifiers have in BiGG, VMH, KEGG or MetaCyc, so a group may be only a fragment of its pathway.

1. FMN dependent monooxygenase  ethanesulfonate (FDMO1)
   O2 + Ethanesulfonate + Flavin mononucleotide reduced -> Acetaldehyde + FMN + H+ + H2O + Sulfite  (cytosol)
   Genes: WP_020557345.1

2. FmnRD dependent monooxygenase  methanesulfonate (FDMO_1)
   Methanesulfonate + O2 + Flavin mononucleotide reduced -> Formaldehyde + FMN + H+ + H2O + Sulfite  (cytosol)
   Genes: WP_020557345.1

3. FMN dependent monooxygenase  butanesulfonate (FDMO2_1)
   O2 + Butanesulfonate + Flavin mononucleotide reduced -> Butanal + FMN + H+ + H2O + Sulfite  (cytosol)
   Genes: WP_020557345.1

4. FMN dependent monooxygenase  hexanesulfonate (FDMO3_1)
   O2 + Flavin mononucleotide reduced + Hexanesulfonate -> FMN + H+ + H2O + Sulfite + Hexanal  (cytosol)
   Genes: WP_020557345.1

5. FMN dependent monooxygenase  taurine (FDMO4_1)
   O2 + Taurine + Flavin mononucleotide reduced -> FMN + H+ + H2O + Sulfite + Aminoacetaldehyde  (cytosol)
   Genes: WP_020557345.1

6. FMN dependent monooxygenase  sulfoacetate (FDMO5_1)
   O2 + Flavin mononucleotide reduced + Sulfoacetate -> FMN + Glyoxylate + H+ + H2O + Sulfite  (cytosol)
   Genes: WP_020557345.1

7. FMN dependent monooxygenase  isethionate (FDMO6_1)
   O2 + Flavin mononucleotide reduced + Isethionate -> FMN + Glycolaldehyde + H+ + H2O + Sulfite  (cytosol)
   Genes: WP_020557345.1